MapMan bin: Phytohormone action > cytokinin > conjugation and degradation > UDP-dependent glycosyl transferase
Species: Sorghum bicolor
Database: MapMan bin assignment (PLAZA 5.0)
Identifier: 11.4.3.1
Parent bin: Phytohormone action > cytokinin > conjugation and degradation

Genes assigned to this bin (8):
LOC8055981, LOC8055982, LOC8056586, LOC8072258, LOC8063778, LOC8056588, LOC8070938, LOC8056587
